# Lipid metabolism > glycerolipid biosynthesis > phosphatidate > mitochondrial lysophosphatidate biosynthesis

Organism: Tripterygium wilfordii
Source: MapMan bin assignment (PLAZA 5.0)

Lipid metabolism > glycerolipid biosynthesis > phosphatidate > mitochondrial lysophosphatidate biosynthesis > glycerol-3-phosphate acyltransferase (GPAT1-3) (3):
TWI56G0199 TWI59G0881 TWI63G0581

Identifier: 5.2.1.3
Parent bin: Lipid metabolism > glycerolipid biosynthesis > phosphatidate
Child terms with annotated genes: Lipid metabolism > glycerolipid biosynthesis > phosphatidate > mitochondrial lysophosphatidate biosynthesis > glycerol-3-phosphate acyltransferase (GPAT1-3) (3)
